A KEGG organism pathway
Organism: Dokdonella aquatica MW10 (Prokaryotes > Bacteria > other Gammaproteobacteria > Lysobacterales)
Derived from the reference map by orthology, which does not show that the pathway is active here.
Only part of this genome's gene assignments is listed here.

Reaction sequence 1 (genes listed for only part of it):
(1) D-Fructose 6-phosphate => D-Glucosamine 6-phosphate. Reaction R00768.
(2) D-Glucosamine 6-phosphate <=> alpha-D-Glucosamine 1-phosphate. Reaction R02060.
(3) alpha-D-Glucosamine 1-phosphate => N-Acetyl-alpha-D-glucosamine 1-phosphate. Acetyl-CoA + alpha-D-Glucosamine 1-phosphate <=> CoA + N-Acetyl-alpha-D-glucosamine 1-phosphate (R05332, EC 2.3.1.157). Catalysed by bifunctional UDP-N-acetylglucosamine pyrophosphorylase / glucosamine-1-phosphate N-acetyltransferase: glmU (ACQQ2N_02720).
(4) N-Acetyl-alpha-D-glucosamine 1-phosphate => UDP-N-acetyl-alpha-D-glucosamine. UTP + N-Acetyl-alpha-D-glucosamine 1-phosphate <=> Diphosphate + UDP-N-acetyl-alpha-D-glucosamine (R00416, EC 2.7.7.23). Catalysed by bifunctional UDP-N-acetylglucosamine pyrophosphorylase / glucosamine-1-phosphate N-acetyltransferase: glmU.

Further reactions:
* UDP-glucose <=> UDP-alpha-D-galactose (R00291, EC 5.1.3.2). Catalysed by UDP-glucose 4-epimerase: galE (ACQQ2N_02755).

This pathway is Amino sugar and nucleotide sugar metabolism - Dokdonella aquatica MW10.
KEGG pathway daqt00520
Class: Metabolism > Glycan biosynthesis and metabolism

Modules complete in this genome:
* UDP-GlcNAc biosynthesis, prokaryotes, Fru-6P => UDP-GlcNAc (M00909)
